# Caprolactam degradation - Shewanella psychropiezotolerans
KEGG pathway spsh00930
Organism: Shewanella psychropiezotolerans (Prokaryotes > Bacteria > other Gammaproteobacteria > Shewanella)
The steps and any description are KEGG's general ones. This genome's genes are matched to them by orthology.
Only part of this genome's gene assignments is listed here.
Class: Metabolism > Xenobiotics biodegradation and metabolism

[Reactions]
5-Carboxy-2-pentenoyl-CoA => (3S)-3-Hydroxyadipyl-CoA. 5-Carboxy-2-pentenoyl-CoA + H2O <=> (3S)-3-Hydroxyadipyl-CoA (R06942, EC 4.2.1.17). Catalysed by 3-hydroxyacyl-CoA dehydrogenase / enoyl-CoA hydratase / 3-hydroxybutyryl-CoA epimerase: fadJ (FM037_18595); 3-hydroxyacyl-CoA dehydrogenase / enoyl-CoA hydratase / 3-hydroxybutyryl-CoA epimerase / enoyl-CoA isomerase: fadB (FM037_00115).
(3S)-3-Hydroxyadipyl-CoA => 3-Oxoadipyl-CoA. (3S)-3-Hydroxyadipyl-CoA + NAD+ <=> 3-Oxoadipyl-CoA + NADH + H+ (R06941, EC 1.1.1.35). Catalysed by 3-hydroxyacyl-CoA dehydrogenase / enoyl-CoA hydratase / 3-hydroxybutyryl-CoA epimerase: fadJ; 3-hydroxyacyl-CoA dehydrogenase / enoyl-CoA hydratase / 3-hydroxybutyryl-CoA epimerase / enoyl-CoA isomerase: fadB.
